A KEGG organism pathway
Organism: Chiloscyllium plagiosum (whitespotted bambooshark) (Eukaryotes > Animals > other Vertebrates > Cartilaginous fishes)
Derived from the reference map by orthology, which does not show that the pathway is active here.

[Interactions and regulation (reference wiring, genes placed by orthology)]
* dchs2 indirectly activates the complex of 122556531 [WWC1] + nf2b + frmd6/zgc:172136.
* 122559172 [RASSF1] activates stk3.
* stk3 activates lats1/lats2 by phosphorylation.
* lats1/lats2 inhibits yap1/122555664 [YAP1] by phosphorylation.
* rassf6 inhibits stk3.
* 122542245 [CSNK1E] indirectly activates the complex of 122556531 [WWC1] + nf2b + frmd6/zgc:172136.
* 122556531 [WWC1] indirectly activates the complex of sav1 + stk3.
* rassf4a/rassf2a inhibits stk3.
* wtip/122564533 [AJUBA] inhibits sav1 and lats1/lats2.
* yap1/122555664 [YAP1] binds 122542064 [TEAD]/122557727 [TEAD]/122563303 [TEAD].
* dchs2 indirectly activates the complex of 122556531 [WWC1] + nf2b.
* 122542245 [CSNK1E] indirectly activates the complex of 122556531 [WWC1] + nf2b.
* 122556531 [WWC1] indirectly activates the complex of sav1 + stk3.
* lats1/lats2 inhibits yap1/122555664 [YAP1].
* pak1 indirectly activates 122542064 [TEAD]/122557727 [TEAD]/122563303 [TEAD].

[Genes]
* pak1 (122550933): serine/threonine-protein kinase PAK 1 isoform X1 [K04409; EC 2.7.11.1]
* stk3 (122548834): serine/threonine-protein kinase 3 isoform X1 [K04412]
* lats1 (122542906): serine/threonine-protein kinase LATS1 isoform X1 [K08791; EC 2.7.11.1]
* lats2 (122550738): serine/threonine-protein kinase LATS2 [K08791; EC 2.7.11.1]
* 122542245: casein kinase I [K08960; EC 2.7.11.1]
* 122542064: transcriptional enhancer factor TEF-1-like isoform X1 [K09448]
* 122557727: transcriptional enhancer factor TEF-1 isoform X1 [K09448]
* 122563303: transcriptional enhancer factor TEF-5-like [K09448]
* 122559172: Ras association domain-containing protein 1 [K09850]
* rassf4a (122541828): Ras association domain-containing protein 2/4 [K09851]
* rassf2a (122542970): Ras association domain-containing protein 2/4 [K09851]
* rassf6 (122564438): Ras association domain-containing protein 6 [K09854]
* dchs2 (122554842): protocadherin-16/23 [K16507]
* wtip (122558198): Wilms tumor protein 1-interacting protein homolog [K16682]
* 122564533: LIM domain-containing protein 1-like isoform X1 [K16682]
* nf2b (122564085): merlin [K16684]
* 122556531: protein KIBRA [K16685]
* sav1 (122553589): scaffold protein salvador [K16686]
* yap1 (122550415): transcriptional coactivator YAP1 [K16687]
* 122555664: transcriptional coactivator YAP1 [K16687]
* zgc:172136 (122552624): FERM domain-containing protein 1 [K16821]
* frmd6 (122553596): FERM domain-containing protein 6 [K16822]

This pathway is Hippo signaling pathway - multiple species - Chiloscyllium plagiosum (whitespotted bambooshark).
KEGG pathway cpla04392
Class: Environmental Information Processing > Signal transduction
